MapMan bin: Protein homeostasis > ubiquitin-proteasome system > ubiquitin-fold protein deconjugation > ubiquitin deconjugation > OTU deubiquitinase activities > deubiquitinase (OTU2)
Species: Secale cereale
Database: MapMan bin assignment (PLAZA 5.0)
Identifier: 19.2.3.1.2.2
Parent bin: Protein homeostasis > ubiquitin-proteasome system > ubiquitin-fold protein deconjugation > ubiquitin deconjugation > OTU deubiquitinase activities

Genes assigned to this bin (1):
- GWHGASIY031301
